DUMP biosynthesis in Cimex lectularius

Class: Pyrimidine metabolism. Proteins placed by automatic annotation (unreviewed entries).

Sub-pathway: dUMP from dCTP (dUTP route)
Step 2 of 2: dUTP diphosphatase (EC 3.6.1.23). Genes: LOC106664443 (A0A8I6RI91)
  dUTP + H2O = dUMP + diphosphate + H(+) [RHEA:10248]
